NAD(+) biosynthesis in Aureobasidium subglaciale EXF-2481

Class: Cofactor biosynthesis. Proteins placed by automatic annotation (unreviewed entries).

Sub-pathway: nicotinate D-ribonucleotide from nicotinate
Step 1 of 1: nicotinate phosphoribosyltransferase (EC 6.3.4.21). Genes: AUEXF2481DRAFT_47350 (A0A074Y8D8)
  5-phospho-alpha-D-ribose 1-diphosphate + nicotinate + ATP + H2O = nicotinate beta-D-ribonucleotide + ADP + phosphate + diphosphate [RHEA:36163]

Sub-pathway: quinolinate from L-kynurenine
Step 1 of 3: kynurenine 3-monooxygenase (EC 1.14.13.9). Genes: BNA4 (AUEXF2481DRAFT_44430, A0A074YW05)
  L-kynurenine + NADPH + O2 + H(+) = 3-hydroxy-L-kynurenine + NADP(+) + H2O [RHEA:20545]
Step 2 of 3: kynureninase (EC 3.7.1.3). Genes: BNA5 (AUEXF2481DRAFT_68155, A0A074Y524)
  L-kynurenine + H2O = anthranilate + L-alanine + H(+) [RHEA:16813]
  3-hydroxy-L-kynurenine + H2O = 3-hydroxyanthranilate + L-alanine + H(+) [RHEA:25143]
Step 3 of 3: 3-hydroxyanthranilate 3,4-dioxygenase (EC 1.13.11.6). Genes: BNA1 (AUEXF2481DRAFT_68404, A0A074Y4Q6)
  3-hydroxyanthranilate + O2 = (2Z,4Z)-2-amino-3-carboxymuconate 6-semialdehyde [RHEA:17953]

Sub-pathway: nicotinate D-ribonucleotide from quinolinate
Step 1 of 1: nicotinate-nucleotide diphosphorylase (carboxylating) (EC 2.4.2.19). Genes: AUEXF2481DRAFT_70093 (A0A074Y0C5)
  nicotinate beta-D-ribonucleotide + CO2 + diphosphate = quinolinate + 5-phospho-alpha-D-ribose 1-diphosphate + 2 H(+) [RHEA:12733]

Sub-pathway: deamido-NAD(+) from nicotinate D-ribonucleotide
Step 1 of 1: nicotinate-nucleotide adenylyltransferase (EC 2.7.7.18); nicotinamide-nucleotide adenylyltransferase (EC 2.7.7.1). Genes: AUEXF2481DRAFT_6939 (A0A074Y6U0)
  nicotinate beta-D-ribonucleotide + ATP + H(+) = deamido-NAD(+) + diphosphate [RHEA:22860]
  beta-nicotinamide D-ribonucleotide + ATP + H(+) = diphosphate + NAD(+) [RHEA:21360]

Sub-pathway: NAD(+) from deamido-NAD(+) (L-Gln route)
Step 1 of 1: NAD(+) synthase (glutamine-hydrolyzing) (EC 6.3.5.1). Genes: AUEXF2481DRAFT_7745 (A0A074YE17)
  deamido-NAD(+) + L-glutamine + ATP + H2O = L-glutamate + AMP + diphosphate + NAD(+) + H(+) [RHEA:24384]
